Transport, extracellular in Oerskovia turbata NRRL B 8019
Subsystem of EMBL GEMs Oerskovia turbata NRRL B 8019, a genome-scale metabolic model of Oerskovia turbata NRRL B 8019. It holds 30 reactions and 25 genes.
The model file names no subsystems; reactions are grouped by the subsystem or pathway that their identifiers have in BiGG, VMH, KEGG or MetaCyc, so a group may be only a fragment of its pathway.

1. 4 aminobutyrate reversible transport in via proton symport
   4-Aminobutanoate [extracellular space] + H+ [extracellular space] <=> 4-Aminobutanoate [cytosol] + H+ [cytosol]
   Genes: WP_084689985.1

2. Acetoacetate transport via proton symport
   Acetoacetate [extracellular space] + H+ [extracellular space] <=> Acetoacetate [cytosol] + H+ [cytosol]

3. Acetaldehyde reversible transport
   Acetaldehyde [extracellular space] <=> Acetaldehyde [cytosol]
   Genes: none (spontaneous)

4. 2 oxoglutarate reversible transport via symport
   2-Oxoglutarate [extracellular space] + H+ [extracellular space] <=> 2-Oxoglutarate [cytosol] + H+ [cytosol]
   Genes: WP_084690395.1

5. L alanine reversible transport via proton symport
   L-Alanine [extracellular space] + H+ [extracellular space] <=> L-Alanine [cytosol] + H+ [cytosol]
   Genes: WP_030150797.1

6. L arganine reversible transport via proton symport
   L-Arginine [extracellular space] + H+ [extracellular space] => L-Arginine [cytosol] + H+ [cytosol]
   Genes: WP_030151209.1 or (WP_030151209.1 and WP_051703257.1)

7. ARGtiDF
   L-Arginine [extracellular space] <=> L-Arginine [cytosol]
   Genes: WP_051703257.1

8. Benzoate transport (diffusion)
   Benzoate [extracellular space] <=> Benzoate [cytosol]
   Genes: none (spontaneous)

9. CO2 transporter via diffusion
   CO2 [extracellular space] <=> CO2 [cytosol]
   Genes: none (spontaneous)

10. Ethanolamine transport via diffusion  extracellular
   Ethanolamine [extracellular space] <=> Ethanolamine [cytosol]

11. Formate transport via diffusion
   Formate [extracellular space] <=> Formate [cytosol]

12. D-glucose transport in via proton symport
   D-Glucose [extracellular space] + H+ [extracellular space] => D-Glucose [cytosol] + H+ [cytosol]
   Genes: WP_084690145.1

13. Glycerol transport via channel
   Glycerol [cytosol] <=> Glycerol [extracellular space]
   Genes: WP_030151212.1 or WP_030152060.1

14. Guanine reversible transport via proton symport
   Guanine [extracellular space] + H+ [extracellular space] => Guanine [cytosol] + H+ [cytosol]
   Genes: WP_030144149.1

15. H2O transport via diffusion
   H2O [extracellular space] <=> H2O [cytosol]
   Genes: WP_051702793.1 (can also be spontaneous)

16. H2St
   Hydrogen sulfide [extracellular space] <=> Hydrogen sulfide [cytosol]
   Genes: none (spontaneous)

17. Hypoxanthine reversible transport via proton symport
   H+ [extracellular space] + Hypoxanthine [extracellular space] => H+ [cytosol] + Hypoxanthine [cytosol]
   Genes: WP_030144149.1

18. Potassium reversible transport  via proton symport
   H+ [extracellular space] + Potassium [extracellular space] => H+ [cytosol] + Potassium [cytosol]
   Genes: WP_030151285.1 or WP_030152044.1 or (WP_030152044.1 and WP_084689773.1)

19. LYStiDF
   L-Lysine [extracellular space] <=> L-Lysine [cytosol]
   Genes: WP_051703257.1

20. Maltotetraose transport via ABC system, EC 3.6.3
   ATP [cytosol] + H2O [cytosol] + Maltotetraose [extracellular space] => ADP [cytosol] + H+ [cytosol] + Maltotetraose [cytosol] + Phosphate [cytosol]
   Genes: WP_030151669.1 and WP_030151670.1 and WP_030151671.1

21. Sodium proton antiporter  HNA is 11
   Sodium [cytosol] + H+ [extracellular space] => H+ [cytosol] + Sodium [extracellular space]
   Genes: WP_030149976.1 or WP_030151107.1 or WP_030151108.1 or WP_051702884.1 or WP_051702885.1

22. Ammonia reversible transport
   Ammonium [extracellular space] <=> Ammonium [cytosol]
   Genes: WP_030150619.1 (can also be spontaneous)

23. NO transport (diffusion)
   Nitric oxide [extracellular space] <=> Nitric oxide [cytosol]

24. O2 transport  diffusion
   O2 [extracellular space] <=> O2 [cytosol]
   Genes: none (spontaneous)

25. Pantothenate reversible transport via proton symport
   H+ [extracellular space] + (R)-Pantothenate [extracellular space] <=> H+ [cytosol] + (R)-Pantothenate [cytosol]
   Genes: WP_030152266.1

26. SO4t4 2
   2 Sodium [extracellular space] + Sulfate [extracellular space] => 2 Sodium [cytosol] + Sulfate [cytosol]
   Genes: WP_030151959.1

27. Spermidine transport out via proton antiport
   Spermidine [cytosol] + H+ [extracellular space] => H+ [cytosol] + Spermidine [extracellular space]

28. Succinate transport via proton symport
   H+ [extracellular space] + Succinate [extracellular space] <=> H+ [cytosol] + Succinate [cytosol]
   Genes: WP_084689792.1

29. Ornithine transport via diffusion
   Ornithine [extracellular space] <=> Ornithine [cytosol]
   Genes: WP_051703257.1

30. Putrescine/ornithine antiporter
   Ornithine [cytosol] + Putrescine [extracellular space] <=> Putrescine [cytosol] + Ornithine [extracellular space]

Genes: WP_084689985.1, WP_084690395.1, WP_030150797.1, WP_030151209.1, WP_051703257.1, WP_084690145.1, WP_030151212.1, WP_030152060.1, WP_030144149.1, WP_051702793.1, WP_030151285.1, WP_030152044.1, WP_084689773.1, WP_030151669.1, WP_030151670.1, WP_030151671.1, WP_030149976.1, WP_030151107.1, WP_030151108.1, WP_051702884.1, WP_051702885.1, WP_030150619.1, WP_030152266.1, WP_030151959.1, WP_084689792.1